# BnaC05g34640D targets

Organism: Brassica napus
Source: PlantRegMap
Method: promoter motif matches that lie in conserved elements or pass the FunTFBS conservation filter

Targets with a functional binding site (FunTFBS) (196):
BnaA02g28500D, BnaC04g22100D, BnaA08g25690D, BnaA07g25830D, BnaC05g01880D, BnaA04g07550D, BnaA04g07030D, BnaA07g21690D, BnaA05g34080D, BnaCnng57010D, BnaA10g27370D, BnaC07g41730D, BnaC09g28120D, BnaA09g25680D, BnaC03g04200D, BnaA04g02940D, BnaC05g25230D, BnaA10g02150D, BnaAnng36400D, BnaA07g00960D, BnaA01g07840D, BnaC08g22510D, BnaA10g28390D, BnaC07g13460D, BnaA07g20770D,
BnaC01g22400D, BnaC04g33050D, BnaA06g07500D, BnaC09g08840D, BnaA07g10260D, BnaA06g24830D, BnaC04g14260D, BnaC02g20910D, BnaA01g19190D, BnaA10g15120D, BnaA04g09080D, BnaCnng51960D, BnaA05g06290D, BnaA03g46930D, BnaC03g43750D, BnaA09g13990D, BnaA09g30830D, BnaC03g12440D, BnaA08g16700D, BnaAnng09640D, BnaA08g13880D, BnaA01g05370D, BnaC01g00340D, BnaC01g06190D, BnaA01g00960D,
BnaC08g37510D, BnaA03g28170D, BnaA02g02320D, BnaA08g24600D, BnaC02g39170D, BnaA10g29370D, BnaC06g35730D, BnaC05g09380D, BnaA10g05020D, BnaC07g01380D, BnaC02g18220D, BnaC07g19270D, BnaA01g33890D, BnaAnng25120D, BnaA06g31800D, BnaA10g07740D, BnaC06g38080D, BnaA08g11350D, BnaC01g30110D, BnaA08g02150D, BnaC03g77850D, BnaA04g01230D, BnaA07g24680D, BnaA05g07150D, BnaC05g00960D,
BnaA04g01720D, BnaC03g65570D, BnaA06g12800D, BnaC09g32700D, BnaCnng35860D, BnaC01g38200D, BnaC05g15850D, BnaC05g01410D, BnaC03g39240D, BnaA07g24550D, BnaC05g08950D, BnaC03g64010D, BnaA03g41000D, BnaC05g01310D, BnaC05g34750D, BnaA05g36870D, BnaA06g13430D, BnaA06g39590D, BnaA09g39330D, BnaC03g11890D, BnaC07g27030D, BnaA05g32450D, BnaC03g60390D, BnaA06g17380D, BnaA05g00280D,
BnaC03g68600D, BnaA03g31260D, BnaA06g26780D, BnaC09g38980D, BnaA08g27760D, BnaC03g48480D, BnaA09g33230D, BnaA08g19990D, BnaC03g27500D, BnaA10g01370D, BnaC03g32640D, BnaC06g08110D, BnaA07g31860D, BnaC05g48530D, BnaA03g31270D, BnaA05g11930D, BnaC07g32510D, BNAC08G48520D, BnaUnng04560D, BnaA10g11260D, BNAC01G37610D, BnaC05g47490D, BnaA05g34160D, BnaA04g21490D, BnaA07g29000D,
BnaC04g38240D, BnaA03g27620D, BnaCnng35870D, BNAC01G01990D, BnaA10g11160D, BnaA09g32510D, BnaC01g08350D, BnaC06g01230D, BnaC08g22630D, BnaC01g25850D, BnaCnng01080D, BnaA06g13420D, BnaA08g07980D, BnaA10g01800D, BnaC06g07320D, BnaUnng01840D, BnaA06g31930D, BnaA03g22670D, BnaUnng04570D, BnaA06g35070D, BnaC05g17590D, BnaC08g05340D, BnaA07g24690D, BnaC04g17180D, BnaA04g12740D,
BnaA08g30300D, BnaA09g03100D, BnaC06g24420D, BnaC02g16640D, BNACNNG38770D, BnaC09g52740D, BnaC01g40250D, BnaA06g23070D, BnaC08g12130D, BnaC03g59970D, BnaA01g26470D, BnaC03g66580D, BnaC08g21910D, BnaA06g34360D, BnaC03g04220D, BnaC04g35950D, BnaC01g06760D, BnaA05g28700D, BnaC03g48950D, BnaC03g48540D, BnaC03g36610D, BNACNNG09480D, BnaA09g23190D, BnaA06g35160D, BnaC04g23950D,
BnaA03g02860D, BnaC08g24040D, BnaA06g25070D, BnaA06g28290D, BnaC05g48620D, BNAA06G36770D, BnaC03g14530D, BnaA03g01000D, BnaA08g30250D, BnaC04g18880D, BnaC01g23060D, BnaC06g32100D, BnaC03g16740D, BnaC09g37470D, BnaA05g28690D, BnaA09g44820D, BnaA01g23650D, BnaA06g23140D, BnaA03g22700D, BnaA01g02970D, BnaCnng07280D
